TCA cycle in Alcaligenes faecalis ZD02

Genome GCF_000967305.2 (Betaproteobacteria); 14 of 16 orthologous groups present.

- GltA, Citrate synthase (COG0372; EC 2.3.3.16): UZ73_RS05405 (WP_042484147.1, 434 aa), UZ73_RS05465 (WP_045931079.1, 387 aa)
  oxaloacetate + acetyl-CoA + H2O = citrate + CoA + H(+)
- AcnA, Aconitase A (COG1048; EC 4.2.1.3): UZ73_RS11915 (WP_045929445.1, 917 aa), UZ73_RS16125 (WP_045931667.1, 884 aa)
  citrate = D-threo-isocitrate
- AcnB, Aconitase B (COG1049; EC 4.2.1.3): UZ73_RS05480 (WP_022983544.1, 861 aa)
  citrate = D-threo-isocitrate
- Icd, Isocitrate dehydrogenase (COG0538; EC 1.1.1.42): UZ73_RS03810 (WP_042488358.1, 418 aa)
  D-threo-isocitrate + NADP(+) = 2-oxoglutarate + CO2 + NADPH
- LeuB, Isocitrate dehydrogenase (COG0473; EC 1.1.1.42): UZ73_RS01025 (WP_045929982.1, 358 aa), UZ73_RS02910 (WP_045930191.1, 356 aa)
  D-threo-isocitrate + NADP(+) = 2-oxoglutarate + CO2 + NADPH
- SucA, 2-oxoglutarate dehydrogenase complex, dehydrogenase (E1) component (COG0567; EC 1.2.4.2): UZ73_RS05380 (WP_045931085.1, 955 aa)
  N(6)-[(R)-lipoyl]-L-lysyl-[protein] + 2-oxoglutarate + H(+) = N(6)-[(R)-S(8)-succinyldihydrolipoyl]-L-lysyl-[protein] + CO2
- SucD, Succinyl-CoA synthetase, alpha subunit (COG0074; EC 6.2.1.5): UZ73_RS01265 (WP_009461784.1, 293 aa)
  succinate + ATP + CoA = succinyl-CoA + ADP + phosphate
- SucC, Succinyl-CoA synthetase, beta subunit (COG0045; EC 6.2.1.5): UZ73_RS01270 (WP_042481113.1, 386 aa)
  succinate + ATP + CoA = succinyl-CoA + ADP + phosphate
- SdhA, Succinate dehydrogenase, flavoprotein subunit (COG1053; EC 1.3.5.1): UZ73_RS05420 (WP_022983547.1, 592 aa)
  a quinone + succinate = fumarate + a quinol
- SdhB/FrdB, Succinate dehydrogenase, Fe-S protein subunit (COG0479; EC 1.3.5.1): UZ73_RS05415 (WP_003802530.1, 238 aa)
  a quinone + succinate = fumarate + a quinol
- TtdA, Fumarate hydratase class I, N-terminal domain (COG1951; EC 4.2.1.2): UZ73_RS06505 (WP_045930970.1, 506 aa)
  (S)-malate = fumarate + H2O
- FumA, Fumarate hydratase class I, C-terminal domain (COG1838; EC 4.2.1.2): UZ73_RS06505 (WP_045930970.1, 506 aa)
  (S)-malate = fumarate + H2O
- FumC, Fumarase hydratase, class II (COG0114; EC 4.2.1.2): UZ73_RS18730 (WP_026482570.1, 465 aa)
  (S)-malate = fumarate + H2O
- Mdh, Malate dehydrogenase (COG0039; EC 1.1.1.37): UZ73_RS05440 (WP_042484133.1, 329 aa)
  (S)-malate + NAD(+) = oxaloacetate + NADH + H(+)
Not found in this genome: IcdM (COG2838), AllD (COG2055)
